# Phytohormone action > signalling peptides > NCRP (non-cysteine-rich-peptide) category > GLV/RGF/CLEL-peptide activity > RGF-peptide receptor (RGFR)

Organism: Arabidopsis thaliana
Source: MapMan bin assignment (PLAZA 5.0)

Genes assigned to this bin (5):
AT1G34110 AT3G24240 AT4G26540 AT5G48940 AT5G56040

Identifier: 11.10.1.8.2
Parent bin: Phytohormone action > signalling peptides > NCRP (non-cysteine-rich-peptide) category > GLV/RGF/CLEL-peptide activity
